KDO(2)-lipid A biosynthesis in Sphingorhabdus profundilacus

Class: Glycolipid biosynthesis. Proteins placed by automatic annotation (unreviewed entries).

Other members. Genes: acpP (EUU23_00600, A0A6I4LVP7)
